L-arginine biosynthesis in Capnocytophaga endodontalis

Class: Amino-acid biosynthesis. Proteins placed by automatic annotation (unreviewed entries).

Sub-pathway: carbamoyl phosphate from bicarbonate
Step 1 of 1: carbamoyl-phosphate synthase (glutamine-hydrolyzing) (EC 6.3.5.5). Genes: carA (CBG49_13280, A0A1Z4BRP7)
  hydrogencarbonate + L-glutamine + 2 ATP + H2O = carbamoyl phosphate + L-glutamate + 2 ADP + phosphate + 2 H(+) [RHEA:18633]
  L-glutamine + H2O = L-glutamate + NH4(+) [RHEA:15889]
